Valine, leucine and isoleucine degradation - Macaca nemestrina (pig-tailed macaque)
KEGG pathway mni00280
Organism: Macaca nemestrina (pig-tailed macaque) (Eukaryotes > Animals > Mammals > Primates)
Projected from a reference pathway through KEGG orthologs, so not all of it need apply to this organism.
Class: Metabolism > Amino acid metabolism

Leucine degradation, leucine => acetoacetate + acetyl-CoA (module M00036, complete in this genome):
Step 1: L-Leucine <=> 4-Methyl-2-oxopentanoate. L-Leucine + 2-Oxoglutarate <=> 4-Methyl-2-oxopentanoate + L-Glutamate (R01090, EC 2.6.1.42). Catalysed by branched-chain amino acid aminotransferase: BCAT2 (105478659), BCAT1 (105492127).
Step 2: 4-Methyl-2-oxopentanoate + Enzyme N6-(lipoyl)lysine => [Dihydrolipoyllysine-residue (2-methylpropanoyl)transferase] S-(3-methylbutanoyl)dihydrolipoyllysine. 4-Methyl-2-oxopentanoate + Thiamin diphosphate <=> 3-Methyl-1-hydroxybutyl-ThPP + CO2 (R07601, EC 1.2.4.4). Catalysed by 2-oxoisovalerate dehydrogenase E1 component subunit alpha: BCKDHA (105495295); 2-oxoisovalerate dehydrogenase E1 component subunit beta: BCKDHB (105495599). Then: 3-Methyl-1-hydroxybutyl-ThPP + Enzyme N6-(lipoyl)lysine <=> [Dihydrolipoyllysine-residue (2-methylpropanoyl)transferase] S-(3-methylbutanoyl)dihydrolipoyllysine + Thiamin diphosphate (R07602, EC 1.2.4.4). Catalysed by 2-oxoisovalerate dehydrogenase E1 component subunit alpha: BCKDHA; 2-oxoisovalerate dehydrogenase E1 component subunit beta: BCKDHB.
Step 3: [Dihydrolipoyllysine-residue (2-methylpropanoyl)transferase] S-(3-methylbutanoyl)dihydrolipoyllysine => 3-Methylbutanoyl-CoA + Enzyme N6-(dihydrolipoyl)lysine. 3-Methylbutanoyl-CoA + Enzyme N6-(dihydrolipoyl)lysine <=> CoA + [Dihydrolipoyllysine-residue (2-methylpropanoyl)transferase] S-(3-methylbutanoyl)dihydrolipoyllysine (R04097, EC 2.3.1.168). Catalysed by 2-oxoisovalerate dehydrogenase E2 component (dihydrolipoyl transacylase): DBT (105485459).
Step 4: Enzyme N6-(dihydrolipoyl)lysine => Enzyme N6-(lipoyl)lysine. Enzyme N6-(dihydrolipoyl)lysine + NAD+ <=> Enzyme N6-(lipoyl)lysine + NADH + H+ (R07618, EC 1.8.1.4). Catalysed by dihydrolipoyl dehydrogenase: DLD (105475299).
Step 5: From the product of step 3: 3-Methylbutanoyl-CoA => 3-Methylcrotonyl-CoA. 3-Methylbutanoyl-CoA + FAD <=> 3-Methylcrotonyl-CoA + FADH2 (R04095, EC 1.3.8.4, 1.3.8.7). Catalysed by acyl-CoA dehydrogenase: ACADM (105482658); isovaleryl-CoA dehydrogenase: IVD (105492219).
Step 6: 3-Methylcrotonyl-CoA => 3-Methylglutaconyl-CoA. ATP + 3-Methylcrotonyl-CoA + HCO3- <=> ADP + Orthophosphate + 3-Methylglutaconyl-CoA (R04138, EC 6.4.1.4). Catalysed by 3-methylcrotonyl-CoA carboxylase alpha subunit: MCCC1 (105480104); 3-methylcrotonyl-CoA carboxylase beta subunit: MCCC2 (105475181).
Step 7: 3-Methylglutaconyl-CoA <=> (S)-3-Hydroxy-3-methylglutaryl-CoA. (S)-3-Hydroxy-3-methylglutaryl-CoA <=> 3-Methylglutaconyl-CoA + H2O (R02085, EC 4.2.1.18). Catalysed by methylglutaconyl-CoA hydratase: AUH (105498828).
Step 8: (S)-3-Hydroxy-3-methylglutaryl-CoA => Acetoacetate. (S)-3-Hydroxy-3-methylglutaryl-CoA <=> Acetyl-CoA + Acetoacetate (R01360, EC 4.1.3.4). Catalysed by hydroxymethylglutaryl-CoA lyase: HMGCLL1 (105479546), HMGCL (105494435).

Propanoyl-CoA metabolism, propanoyl-CoA => succinyl-CoA (module M00741, complete in this genome):
Step 1: Propanoyl-CoA => (S)-Methylmalonyl-CoA. ATP + Propanoyl-CoA + HCO3- <=> ADP + Orthophosphate + (S)-Methylmalonyl-CoA (R01859, EC 6.4.1.3). Catalysed by propionyl-CoA carboxylase alpha subunit: PCCA (105477975); propionyl-CoA carboxylase beta subunit: PCCB (105469912).
Step 2: (S)-Methylmalonyl-CoA <=> (R)-Methylmalonyl-CoA. (R)-Methylmalonyl-CoA <=> (S)-Methylmalonyl-CoA (R02765, EC 5.1.99.1). Catalysed by methylmalonyl-CoA/ethylmalonyl-CoA epimerase: MCEE (105465241), 105468152.
Step 3: (R)-Methylmalonyl-CoA <=> Succinyl-CoA (R00833, EC 5.4.99.2). Catalysed by methylmalonyl-CoA mutase: MMUT (105490899).

Further reactions:
3-Methyl-2-oxobutanoic acid + Thiamin diphosphate => 2-Methyl-1-hydroxypropyl-ThPP. 3-Methyl-2-oxobutanoic acid + Thiamin diphosphate <=> 2-Methyl-1-hydroxypropyl-ThPP + CO2 (R07599, EC 1.2.4.4). Catalysed by 2-oxoisovalerate dehydrogenase E1 component subunit alpha: BCKDHA; 2-oxoisovalerate dehydrogenase E1 component subunit beta: BCKDHB.
2-Methyl-1-hydroxypropyl-ThPP + Enzyme N6-(lipoyl)lysine <=> [Dihydrolipoyllysine-residue (2-methylpropanoyl)transferase] S-(2-methylpropanoyl)dihydrolipoyllysine + Thiamin diphosphate (R07600, EC 1.2.4.4). Catalysed by 2-oxoisovalerate dehydrogenase E1 component subunit alpha: BCKDHA; 2-oxoisovalerate dehydrogenase E1 component subunit beta: BCKDHB.
(S)-3-Methyl-2-oxopentanoic acid + Thiamin diphosphate => 2-Methyl-1-hydroxybutyl-ThPP. (S)-3-Methyl-2-oxopentanoic acid + Thiamin diphosphate <=> 2-Methyl-1-hydroxybutyl-ThPP + CO2 (R07603, EC 1.2.4.4). Catalysed by 2-oxoisovalerate dehydrogenase E1 component subunit alpha: BCKDHA; 2-oxoisovalerate dehydrogenase E1 component subunit beta: BCKDHB.
Enzyme N6-(lipoyl)lysine + 2-Methyl-1-hydroxybutyl-ThPP => [Dihydrolipoyllysine-residue (2-methylpropanoyl)transferase] S-(2-methylbutanoyl)dihydrolipoyllysine + Thiamin diphosphate. 2-Methyl-1-hydroxybutyl-ThPP + Enzyme N6-(lipoyl)lysine <=> [Dihydrolipoyllysine-residue (2-methylpropanoyl)transferase] S-(2-methylbutanoyl)dihydrolipoyllysine + Thiamin diphosphate (R07604, EC 1.2.4.4). Catalysed by 2-oxoisovalerate dehydrogenase E1 component subunit alpha: BCKDHA; 2-oxoisovalerate dehydrogenase E1 component subunit beta: BCKDHB.
[Dihydrolipoyllysine-residue (2-methylpropanoyl)transferase] S-(2-methylbutanoyl)dihydrolipoyllysine => (S)-2-Methylbutanoyl-CoA + Enzyme N6-(dihydrolipoyl)lysine. (S)-2-Methylbutanoyl-CoA + Enzyme N6-(dihydrolipoyl)lysine <=> CoA + [Dihydrolipoyllysine-residue (2-methylpropanoyl)transferase] S-(2-methylbutanoyl)dihydrolipoyllysine (R03174, EC 2.3.1.168). Catalysed by 2-oxoisovalerate dehydrogenase E2 component (dihydrolipoyl transacylase): DBT.
(S)-2-Methylbutanoyl-CoA => 2-Methylbut-2-enoyl-CoA. (S)-2-Methylbutanoyl-CoA + Acceptor <=> 2-Methylbut-2-enoyl-CoA + Reduced acceptor (R03172, EC 1.3.8.1, 1.3.8.5, 1.3.8.7). Catalysed by butyryl-CoA dehydrogenase: ACADS (105494664); acyl-CoA dehydrogenase: ACADM; short-chain 2-methylacyl-CoA dehydrogenase: ACADSB (105469973).
2-Methylbut-2-enoyl-CoA => (2S,3S)-3-Hydroxy-2-methylbutanoyl-CoA. (2S,3S)-3-Hydroxy-2-methylbutanoyl-CoA <=> 2-Methylbut-2-enoyl-CoA + H2O (R04204, EC 4.2.1.17). Catalysed by enoyl-CoA hydratase: ECHS1 (105471246); enoyl-CoA hydratase / 3-hydroxyacyl-CoA dehydrogenase / 3,2-trans-enoyl-CoA isomerase: EHHADH (105480141); enoyl-CoA hydratase / long-chain 3-hydroxyacyl-CoA dehydrogenase: HADHA (105479788).
(2S,3S)-3-Hydroxy-2-methylbutanoyl-CoA <=> 2-Methylacetoacetyl-CoA. (2S,3S)-3-Hydroxy-2-methylbutanoyl-CoA + NAD+ <=> 2-Methylacetoacetyl-CoA + NADH + H+ (R04203, EC 1.1.1.178, 1.1.1.35). Catalysed by 3-hydroxyacyl-CoA dehydrogenase: HADH (105486289); enoyl-CoA hydratase / 3-hydroxyacyl-CoA dehydrogenase / 3,2-trans-enoyl-CoA isomerase: EHHADH; 3-hydroxyacyl-CoA dehydrogenase / 3-hydroxy-2-methylbutyryl-CoA dehydrogenase: HSD17B10 (105493784).
2-Methylacetoacetyl-CoA => Propanoyl-CoA + Acetyl-CoA. Propanoyl-CoA + Acetyl-CoA <=> CoA + 2-Methylacetoacetyl-CoA (R00927, EC 2.3.1.16). Catalysed by acetyl-CoA acyltransferase 2: ACAA2 (105489396); acetyl-CoA acyltransferase: HADHB (105479790); acetyl-CoA acyltransferase 1: ACAA1 (105480193).
Acetyl-CoA <=> Acetoacetyl-CoA. 2 Acetyl-CoA <=> CoA + Acetoacetyl-CoA (R00238, EC 2.3.1.16, 2.3.1.9). Catalysed by acetyl-CoA C-acetyltransferase: 105477358, ACAT2 (105492020), ACAT1 (105493658); acetyl-CoA acyltransferase 2: ACAA2; acetyl-CoA acyltransferase: HADHB; acetyl-CoA acyltransferase 1: ACAA1.
Acetyl-CoA + Acetoacetyl-CoA => (S)-3-Hydroxy-3-methylglutaryl-CoA. (S)-3-Hydroxy-3-methylglutaryl-CoA + CoA <=> Acetyl-CoA + H2O + Acetoacetyl-CoA (R01978, EC 2.3.3.10). Catalysed by hydroxymethylglutaryl-CoA synthase: HMGCS2 (105479066), HMGCS1 (105487476).
[Dihydrolipoyllysine-residue (2-methylpropanoyl)transferase] S-(2-methylpropanoyl)dihydrolipoyllysine => 2-Methylpropanoyl-CoA + Enzyme N6-(dihydrolipoyl)lysine. 2-Methylpropanoyl-CoA + Enzyme N6-(dihydrolipoyl)lysine <=> CoA + [Dihydrolipoyllysine-residue (2-methylpropanoyl)transferase] S-(2-methylpropanoyl)dihydrolipoyllysine (R02662, EC 2.3.1.168). Catalysed by 2-oxoisovalerate dehydrogenase E2 component (dihydrolipoyl transacylase): DBT.
2-Methylpropanoyl-CoA => 2-Methylprop-2-enoyl-CoA. 2-Methylpropanoyl-CoA + Acceptor <=> 2-Methylprop-2-enoyl-CoA + Reduced acceptor (R02661, EC 1.3.8.1, 1.3.8.5, 1.3.8.7, 1.3.99.-). Catalysed by butyryl-CoA dehydrogenase: ACADS; acyl-CoA dehydrogenase: ACADM; short-chain 2-methylacyl-CoA dehydrogenase: ACADSB; isobutyryl-CoA dehydrogenase: ACAD8 (105476147).
2-Methylprop-2-enoyl-CoA => (S)-3-Hydroxyisobutyryl-CoA. 2-Methylprop-2-enoyl-CoA + H2O <=> (S)-3-Hydroxyisobutyryl-CoA (R04224, EC 4.2.1.17). Catalysed by enoyl-CoA hydratase: ECHS1; enoyl-CoA hydratase / 3-hydroxyacyl-CoA dehydrogenase / 3,2-trans-enoyl-CoA isomerase: EHHADH; enoyl-CoA hydratase / long-chain 3-hydroxyacyl-CoA dehydrogenase: HADHA.
(S)-3-Hydroxyisobutyryl-CoA => (S)-3-Hydroxyisobutyrate. (S)-3-Hydroxyisobutyryl-CoA + H2O <=> CoA + (S)-3-Hydroxyisobutyrate (R05064, EC 3.1.2.4). Catalysed by 3-hydroxyisobutyryl-CoA hydrolase: HIBCH (105468213).
(S)-3-Hydroxyisobutyrate <=> (S)-Methylmalonate semialdehyde. (S)-3-Hydroxyisobutyrate + NAD+ <=> (S)-Methylmalonate semialdehyde + NADH + H+ (R05066, EC 1.1.1.31). Catalysed by 3-hydroxyisobutyrate dehydrogenase: HIBADH (105475770).
(S)-Methylmalonate semialdehyde => Methylmalonate. (S)-Methylmalonate semialdehyde + NAD+ + H2O <=> Methylmalonate + NADH + H+ (R03869, EC 1.2.1.3). Catalysed by aldehyde dehydrogenase (NAD+): ALDH1B1 (105477178), ALDH3A2 (105493337), ALDH2 (112422914); aldehyde dehydrogenase family 9 member A1: ALDH9A1 (105492964); aldehyde dehydrogenase family 7 member A1: ALDH7A1 (105463163), 105468632.
Methylmalonate => (R)-Methylmalonyl-CoA. Methylmalonate + CoA + ATP <=> (R)-Methylmalonyl-CoA + AMP + Diphosphate (R03383, EC 6.2.1.-). Catalysed by malonyl-CoA/methylmalonyl-CoA synthetase: ACSF3 (105488855).
(S)-Methylmalonate semialdehyde => Methylmalonate. Methylmalonate + Hydrogen peroxide <=> (S)-Methylmalonate semialdehyde + Oxygen + H2O (R03871, EC 1.2.3.1). Catalysed by aldehyde oxidase: 105468120, 105468125, 105468286.
3-Methylcrotonyl-CoA <=> 3-Hydroxyisovaleryl-CoA. 3-Hydroxyisovaleryl-CoA <=> 3-Methylcrotonyl-CoA + H2O (R04137, EC 4.2.1.17). Catalysed by enoyl-CoA hydratase: ECHS1; enoyl-CoA hydratase / 3-hydroxyacyl-CoA dehydrogenase / 3,2-trans-enoyl-CoA isomerase: EHHADH; enoyl-CoA hydratase / long-chain 3-hydroxyacyl-CoA dehydrogenase: HADHA.
Acetoacetate <=> Acetoacetyl-CoA. Succinyl-CoA + Acetoacetate <=> Succinate + Acetoacetyl-CoA (R00410, EC 2.8.3.5). Catalysed by 3-oxoacid CoA-transferase: OXCT1 (105487452), 105494782, OXCT2 (105494789).
Acetoacetate => Acetoacetyl-CoA. ATP + Acetoacetate + CoA <=> AMP + Diphosphate + Acetoacetyl-CoA (R01357, EC 6.2.1.16). Catalysed by acetoacetyl-CoA synthetase: AACS (105495433).
L-Valine <=> 3-Methyl-2-oxobutanoic acid. L-Valine + 2-Oxoglutarate <=> 3-Methyl-2-oxobutanoic acid + L-Glutamate (R01214, EC 2.6.1.42). Catalysed by branched-chain amino acid aminotransferase: BCAT2, BCAT1.
(R)-3-Amino-2-methylpropanoate <=> 2-Methyl-3-oxopropanoate. (R)-3-Amino-2-methylpropanoate + Pyruvate <=> 2-Methyl-3-oxopropanoate + L-Alanine (R02050, EC 2.6.1.40). Catalysed by alanine-glyoxylate transaminase / (R)-3-amino-2-methylpropionate-pyruvate transaminase: AGXT2 (105473059).
2-Methyl-3-oxopropanoate => Propanoyl-CoA. 2-Methyl-3-oxopropanoate + CoA + NAD+ <=> Propanoyl-CoA + CO2 + NADH + H+ (R00922, EC 1.2.1.27). Catalysed by malonate-semialdehyde dehydrogenase (acetylating) / methylmalonate-semialdehyde dehydrogenase: ALDH6A1 (105495810).
L-Isoleucine => (S)-3-Methyl-2-oxopentanoic acid. L-Isoleucine + H2O + Oxygen <=> (S)-3-Methyl-2-oxopentanoic acid + Ammonia + Hydrogen peroxide (R02197, EC 1.4.3.2). Catalysed by L-amino-acid oxidase: IL4I1 (105497172).
L-Isoleucine <=> (S)-3-Methyl-2-oxopentanoic acid. L-Isoleucine + 2-Oxoglutarate <=> (S)-3-Methyl-2-oxopentanoic acid + L-Glutamate (R02199, EC 2.6.1.42). Catalysed by branched-chain amino acid aminotransferase: BCAT2, BCAT1.
L-3-Aminoisobutanoate <=> (S)-Methylmalonate semialdehyde. L-3-Aminoisobutanoate + 2-Oxoglutarate <=> (S)-Methylmalonate semialdehyde + L-Glutamate (R04188, EC 2.6.1.22). Catalysed by 4-aminobutyrate aminotransferase / (S)-3-amino-2-methylpropionate transaminase: ABAT (105467801).

Modules complete in this genome:
Leucine degradation, leucine => acetoacetate + acetyl-CoA (M00036)
Propanoyl-CoA metabolism, propanoyl-CoA => succinyl-CoA (M00741)
